Organism: Streptomyces fagopyri. Proteins placed by automatic annotation (unreviewed entries).

Member: glycerol-3-phosphate dehydrogenase [NAD(P)(+)] (EC 1.1.1.94); glycerol-3-phosphate dehydrogenase (NAD(+)) (EC 1.1.1.8). Genes: gpsA (GFH48_13125, A0A5Q0LBZ8)
  sn-glycerol 3-phosphate + NAD(+) = dihydroxyacetone phosphate + NADH + H(+) [RHEA:11092]
  sn-glycerol 3-phosphate + NADP(+) = dihydroxyacetone phosphate + NADPH + H(+) [RHEA:11096]

Pathway: glycerophospholipid metabolism (membrane lipid metabolism) in Streptomyces fagopyri.
